Valine, leucine and isoleucine biosynthesis - Mycolicibacterium wolinskyi str. Jessa 2025
KEGG pathway mwj00290
Organism: Mycolicibacterium wolinskyi str. Jessa 2025
Derived from the reference map by orthology, which does not show that the pathway is active here.
Only part of this genome's gene assignments is listed here.
Class: Metabolism > Amino acid metabolism

## Reactions
Pyruvate => (S)-2-Acetolactate. (S)-2-Acetolactate + CO2 <=> 2 Pyruvate (R00226, EC 2.2.1.6). Catalysed by acetolactate synthase I/III small subunit: ilvN (ACOI2T_23950).
2-Oxobutanoate => (S)-2-Aceto-2-hydroxybutanoate. Pyruvate + 2-Oxobutanoate <=> (S)-2-Aceto-2-hydroxybutanoate + CO2 (R08648, EC 2.2.1.6). Catalysed by acetolactate synthase I/III small subunit: ilvN.
(R)-2-Methylmalate => 2-Methylmaleate. (R)-2-Methylmalate <=> 2-Methylmaleate + H2O (R03896, EC 4.2.1.35). Catalysed by 3-isopropylmalate/(R)-2-methylmalate dehydratase large subunit: leuC (ACOI2T_23830).
2-Methylmaleate => D-erythro-3-Methylmalate. 2-Methylmaleate + H2O <=> D-erythro-3-Methylmalate (R03898, EC 4.2.1.35). Catalysed by 3-isopropylmalate/(R)-2-methylmalate dehydratase large subunit: leuC.
alpha-Isopropylmalate <=> 2-Isopropylmaleate. alpha-Isopropylmalate <=> 2-Isopropylmaleate + H2O (R03968, EC 4.2.1.33). Catalysed by 3-isopropylmalate/(R)-2-methylmalate dehydratase large subunit: leuC.
(2R,3S)-3-Isopropylmalate <=> 2-Isopropylmaleate. (2R,3S)-3-Isopropylmalate <=> 2-Isopropylmaleate + H2O (R04001, EC 4.2.1.33). Catalysed by 3-isopropylmalate/(R)-2-methylmalate dehydratase large subunit: leuC.

## Modules complete in this genome
Isoleucine biosynthesis, threonine => 2-oxobutanoate => isoleucine (M00570)
